# Bacterial chemotaxis - Clostridium pasteurianum DSM 525 = ATCC 6013
KEGG pathway cpat02030
Organism: Clostridium pasteurianum DSM 525 = ATCC 6013 (Prokaryotes > Bacteria > Clostridia > Clostridium)
Genes are placed on KEGG's reference pathway by orthology. The organism may not use every step.
Class: Cellular Processes > Cell motility

[Interactions and regulation (reference wiring, genes placed by orthology)]
* cheA activates cheY and cheB by phosphorylation.
* cheB activates and inhibits tlpB1 group (tlpB1, mcp4, tlpC, mcpB, tlpB2, CLPA_c06130 [mcp], CLPA_c06190 [mcp], CLPA_c06200 [mcp], CLPA_c06220 [mcp], CLPA_c06330 [mcp], CLPA_c12910 [mcp], CLPA_c36200 [mcp]) by demethylation.
* tlpB1 group activates the complex of cheW2/cheW1 + cheA.
* cheY acts indirectly on the complex of fliY + fliM + fliG.
* cheY dissociates from cheC.
* cheC binds cheD.
* cheD activates tlpB1 group.
* The complex of fliY + fliM + fliG acts indirectly on the complex of motA + motB.
* cheR3/cheR activates and inhibits tlpB1 group by methylation.
* fliY inhibits cheY by dephosphorylation.

[Genes]
* tlpB1 (CLPA_c02130): methyl-accepting chemotaxis protein TlpB [K03406]
* CLPA_c06130: methyl-accepting chemotaxis protein [K03406]
* CLPA_c06190: methyl-accepting chemotaxis protein [K03406]
* CLPA_c06200: methyl-accepting chemotaxis protein [K03406]
* CLPA_c06220: methyl-accepting chemotaxis protein [K03406]
* CLPA_c06330: methyl-accepting chemotaxis protein [K03406]
* mcp4 (CLPA_c06810): methyl-accepting chemotaxis protein 4 [K03406]
* CLPA_c12910: methyl-accepting chemotaxis protein [K03406]
* tlpC (CLPA_c14020): methyl-accepting chemotaxis protein TlpC [K03406]
* mcpB (CLPA_c21250): methyl-accepting chemotaxis protein McpB [K03406]
* tlpB2 (CLPA_c27610): methyl-accepting chemotaxis protein TlpB [K03406]
* CLPA_c36200: methyl-accepting chemotaxis protein [K03406]
* cheA (CLPA_c17610): chemotaxis protein CheA [K03407; EC 2.7.13.3]
* cheW2 (CLPA_c17570): chemotaxis protein CheW [K03408]
* cheW1 (CLPA_c17640): putative chemotaxis protein CheW [K03408]
* cheY (CLPA_c17630): chemotaxis protein CheY [K03413]
* cheC (CLPA_c17620): CheY-P phosphatase CheC [K03410]
* cheB (CLPA_c17590): chemotaxis response regulator protein-glutamate methylesterase [K03412; EC 3.1.1.61, 3.5.1.44]
* cheD (CLPA_c17580): putative chemoreceptor glutamine deamidase CheD [K03411; EC 3.5.1.44]
* cheR3 (CLPA_c10790): putative methyltransferase cher3 [K00575; EC 2.1.1.80]
* cheR (CLPA_c17600): chemotaxis protein methyltransferase [K00575; EC 2.1.1.80]
* fliG (CLPA_c18160): flagellar motor switch protein FliG [K02410]
* fliM (CLPA_c17650): flagellar motor switch protein FliM [K02416]
* fliY (CLPA_c17660): flagellar motor switch phosphatase FliY [K02417]
* motA (CLPA_c01240): motility protein A [K02556]
* motB (CLPA_c01250): motility protein B [K02557]
